Isopentenyl diphosphate biosynthesis via mevalonate pathway in Psilopogon haemacephalus

Class: Isoprenoid biosynthesis. Proteins placed by automatic annotation (unreviewed entries).

Sub-pathway: isopentenyl diphosphate from (R)-mevalonate
Step 1 of 3: mevalonate kinase (EC 2.7.1.36). Genes: Mvk (PSIHAE_R09659, A0A7K9C165)
  (R)-mevalonate + ATP = (R)-5-phosphomevalonate + ADP + H(+) [RHEA:17065]

Not placed at a step:
Other members. Genes: Pmvk (PSIHAE_R09749, A0A7K9CHY1)
